MapMan bin: Cell wall organisation > cell wall proteins > hydroxyproline-rich glycoprotein activities > extensin activities > extensin glycosylation > extensin beta-1,3-arabinofuranosyltransferase (XEG113)
Species: Sorghum bicolor
Database: MapMan bin assignment (PLAZA 5.0)
Identifier: 21.4.1.3.3.3
Parent bin: Cell wall organisation > cell wall proteins > hydroxyproline-rich glycoprotein activities > extensin activities > extensin glycosylation

Genes assigned to this bin (1):
- LOC8063006 (arabinosyltransferase XEG113)
